EMBL GEMs Salinivibrio costicola subsp costicola ATCC 33508 LMG 11651: Glycolysis / Gluconeogenesis
Organism: Salinivibrio costicola subsp costicola ATCC 33508 LMG 11651
16 reactions and 16 genes.
The model file names no subsystems; reactions are grouped by the subsystem or pathway that their identifiers have in BiGG, VMH, KEGG or MetaCyc, so a group may be only a fragment of its pathway.

- ATP + D-Glucose → ADP + D-Glucose 6-phosphate + H+ in the cytosol. Hexokinase (D-glucose:ATP) (EC 2.7.1.2), encoded by WP_021022475.1.
- D-Glucose 6-phosphate ⇌ D-Fructose 6-phosphate in the cytosol. Glucose-6-phosphate isomerase (EC 5.3.1.9), encoded by WP_021023499.1.
- ATP + D-Fructose 6-phosphate → ADP + D-Fructose 1,6-bisphosphate + H+ in the cytosol. Phosphofructokinase (EC 2.7.1.11), encoded by WP_025744227.1.
- D-Fructose 1,6-bisphosphate ⇌ Dihydroxyacetone phosphate + Glyceraldehyde 3-phosphate in the cytosol. Fructose-bisphosphate aldolase (EC 4.1.2.13), encoded by WP_021024526.1.
- Dihydroxyacetone phosphate ⇌ Glyceraldehyde 3-phosphate in the cytosol. Triose-phosphate isomerase (EC 5.3.1.1), encoded by WP_025744232.1.
- Glyceraldehyde 3-phosphate + NAD+ + Phosphate ⇌ 3-Phospho-D-glyceroyl phosphate + H+ + NADH in the cytosol. Glyceraldehyde-3-phosphate dehydrogenase (EC 1.2.1.59), encoded by WP_021022285.1 or WP_021024016.1.
- 3-Phospho-D-glyceroyl phosphate + H+ + NADPH → Glyceraldehyde 3-phosphate + NADP+ + Phosphate in the cytosol. Glyceraldehyde-3-phosphate dehydrogenase (NAD(P)+) (phosphorylating) (EC 1.2.1.59), encoded by WP_021024016.1.
- D-Fructose 1,6-bisphosphate + H2O → D-Fructose 6-phosphate + Phosphate in the cytosol. Fructose-bisphosphatase (EC 3.1.3.11), encoded by WP_025744237.1.
- D-Glycerate 2-phosphate ⇌ 3-Phospho-D-glycerate in the cytosol. Phosphoglycerate mutase (EC 5.4.2.12), encoded by WP_021022179.1 or WP_021024289.1 or WP_025744222.1.
- ADP + H+ + Phosphoenolpyruvate → ATP + Pyruvate in the cytosol. Pyruvate kinase (EC 2.7.1.40), encoded by WP_021023382.1 or WP_025744697.1.
- Glycogen → Branching glycogen in the cytosol. 1,4-alpha-glucan branching enzyme (glycogen -> bglycogen) (EC 2.4.1.18), no gene assigned.
- Branching glycogen + Phosphate → D-Glucose 1-phosphate in the cytosol. Glycogen phosphorylase (EC 2.4.1.1), encoded by WP_021023895.1.
- ATP + D-Glucose 1-phosphate + H+ → ADPglucose + Diphosphate in the cytosol. Glucose-1-phosphate adenylyltransferase (EC 2.7.7.27), no gene assigned.
- ADPglucose → ADP + Glycogen + H+ in the cytosol. Glycogen synthase (ADPGlc) (EC 2.4.1.21), encoded by WP_021022518.1.
- Glycogen + Phosphate → D-Glucose 1-phosphate in the cytosol. Glycogen phosphorylase, encoded by WP_021023895.1.
- Branching glycogen → Glycogen in the cytosol. Glycogen debranching enzyme (bglycogen -> glycogen) (EC 2.4.1.18), encoded by WP_051109712.1.